Organism: Amborella trichopoda
Source: AmborellaCyc enzyme list, placed on PMN pathways by enzyme name (computationally predicted pathway/genome database)

Steps:
1. oleoyl-CoA + a glycerolipid <=> a [glycerolipid]-oleate + coenzyme A (EC 2.3.1.23)
   no enzyme is linked to this step in the database
2. a [glycerolipid]-oleate + 2 reduced ferredoxin [iron-sulfur] cluster + dioxygen + 2 H+ => a [glycerolipid]-linoleate + 2 oxidized ferredoxin [iron-sulfur] cluster + 2 H2O (EC 1.14.19.23)
   no enzyme is linked to this step in the database
3. a [glycerolipid]-oleate + 2 ferrocytochrome b5 + dioxygen + 2 H+ => a [glycerolipid]-linoleate + 2 ferricytochrome b5 + 2 H2O (EC 1.14.19.22)
   enzyme: oleoyl-lipid 12-desaturase, encoded by V1.0_SCAFFOLD00022.181, V1.0_SCAFFOLD00065.191
   follows step 1
4. a [glycerolipid]-linoleate + coenzyme A => linoleoyl-CoA + a glycerolipid (EC 2.3.1.23)
   no enzyme is linked to this step in the database
   follows step 2

Genes (2): V1.0_SCAFFOLD00022.181, V1.0_SCAFFOLD00065.191

Pathway name: linoleate biosynthesis I (plants)

Identifier: PWY-5995
Pathway class: Linoleate Biosynthesis
Linked pathways: oleoyl-CoA -> oleate biosynthesis I (plants); a [glycerolipid]-linoleate -> α-linolenate biosynthesis I (plants and red algae)
Evidence in the reference record: curator inference

Summary (from the reference record of this pathway):
Linoleate (18:2) is a polyunsaturated fatty acid that is abundant in many vegetable oils, especially safflower and sunflower oils. It is an essential dietary requirement for all mammals that lack the delta12 desaturase that produces it. Linolenate (18:3), a further desaturated form from linoleate is the precursor of plant hormone jasmonic acids. Linoleate is derived from oleate (18:1). The second double bound was inserted after oleate is attached to lipids (see glycolipid desaturation, phospholipid desaturation). As depicted here, free oleate after released from oleoyl-[acp], is activated as oleoyl-CoA. Oleoyl-CoA is then incorporated into lipids and is further desaturated to linoleoyl groups.
